Carbohydrate metabolism > sucrose metabolism > biosynthesis > cytosolic UDP-glucose pyrophosphorylase
Miscanthus sinensis, MapMan bin assignment (PLAZA 5.0)

Identifier: 3.1.2.6
Parent bin: Carbohydrate metabolism > sucrose metabolism > biosynthesis

Genes assigned to this bin (6):
Misin08G012100 Misin04G273100 Misin07G014500 Misin08G012200 Misin03G256800 Misin03G256500
